One subsystem of Aeromonas_bestiarum_S9_bc9_testmultiplegenomes (TheMEMOLab/SalmonMicrobialGenomeAtlas_SMGA), a genome-scale metabolic model of Aeromonas bestiarum: 12 reactions and 13 genes.
The model file names no subsystems; reactions are grouped by the subsystem or pathway that their identifiers have in BiGG, VMH, KEGG or MetaCyc, so a group may be only a fragment of its pathway.

reaction | equation | compartment | EC | gene rule | PMID
GTP 8 9 hydrolase | H2O + GTP => Formamidopyrimidine nucleoside triphosphate | cytosol | 3.5.4.16 | Aeromonas_bestiarum_S9_bc9__testmultiplegenomes.RAST.CDS.1942 | -
formamidopyrimidine nucleoside triphosphate amidohydrolase | H2O + Formamidopyrimidine nucleoside triphosphate <=> H+ + Formate + 2,5-Diaminopyrimidine nucleoside triphosphate | cytosol | 3.5.4.16 | Aeromonas_bestiarum_S9_bc9__testmultiplegenomes.RAST.CDS.1942 | -
2 5 Diaminopyrimidine nucleoside triphosphate mutase | 2,5-Diaminopyrimidine nucleoside triphosphate <=> 2,5-Diamino-6-(5-triphosphoryl-3,4-trihydroxy-2-oxopentyl)- amino-4-oxopyrimidine | cytosol | 3.5.4.16 | Aeromonas_bestiarum_S9_bc9__testmultiplegenomes.RAST.CDS.1942 | -
2 Amino 4 hydroxy 6 erythro 1 2 3 trihydroxypropyl dihydropteridine triphosphate hydrolase | 2,5-Diamino-6-(5-triphosphoryl-3,4-trihydroxy-2-oxopentyl)- amino-4-oxopyrimidine => H2O + 2-Amino-4-hydroxy-6-(erythro-1,2,3-trihydroxypropyl)dihydropteridine triphosphate | cytosol | 3.5.4.16 | Aeromonas_bestiarum_S9_bc9__testmultiplegenomes.RAST.CDS.656 or Aeromonas_bestiarum_S9_bc9__testmultiplegenomes.RAST.CDS.1942 | -
2 Amino 4 hydroxy 6 erythro 1 2 3 trihydroxypropyl dihydropteridine triphosphate phosphohydrolase alkaline optimum | 3 H2O + 2-Amino-4-hydroxy-6-(erythro-1,2,3-trihydroxypropyl)dihydropteridine triphosphate => 3 H+ + 3 Phosphate + Dihydroneopterin | cytosol | 3.1.3.1 | Aeromonas_bestiarum_S9_bc9__testmultiplegenomes.RAST.CDS.693 or Aeromonas_bestiarum_S9_bc9__testmultiplegenomes.RAST.CDS.694 | -
2 amino 4 hydroxy 6 D erythro 1 2 3 trihydroxypropyl 7 8 dihydropteridine glycolaldehyde lyase | Dihydroneopterin <=> 6-hydroxymethyl dihydropterin + Glycolaldehyde | cytosol | 4.1.2.25 | Aeromonas_bestiarum_S9_bc9__testmultiplegenomes.RAST.CDS.4148 | -
2 amino 4 hydroxy 6 hydroxymethyl 7 8 dihydropteridine 4 aminobenzoate 2 amino 4 hydroxydihydropteridine 6 methenyltransferase | 4-Aminobenzoate + 6-hydroxymethyl dihydropterin <=> H2O + Dihydropteroate | cytosol | 2.5.1.15 | Aeromonas_bestiarum_S9_bc9__testmultiplegenomes.RAST.CDS.179 or (Aeromonas_bestiarum_S9_bc9__testmultiplegenomes.RAST.CDS.4440 or Aeromonas_bestiarum_S9_bc9__testmultiplegenomes.RAST.CDS.4147 or Aeromonas_bestiarum_S9_bc9__testmultiplegenomes.RAST.CDS.3894) | -
7 8 dihydropteroate L glutamate ligase ADP forming | ATP + L-Glutamate + Dihydropteroate => H+ + ADP + Phosphate + 7,8-Dihydrofolate | cytosol | 6.3.2.12, 6.3.2.17 | Aeromonas_bestiarum_S9_bc9__testmultiplegenomes.RAST.CDS.873 and Aeromonas_bestiarum_S9_bc9__testmultiplegenomes.RAST.CDS.873 | -
ATP 2 amino 4 hydroxy 6 hydroxymethyl 7 8 dihydropteridine 6 pyrophosphotransferase | ATP + 6-hydroxymethyl dihydropterin => H+ + AMP + 6-hydroxymethyl-dihydropterin pyrophosphate | cytosol | 2.7.6.3 | Aeromonas_bestiarum_S9_bc9__testmultiplegenomes.RAST.CDS.4147 or Aeromonas_bestiarum_S9_bc9__testmultiplegenomes.RAST.CDS.3894 or Aeromonas_bestiarum_S9_bc9__testmultiplegenomes.RAST.CDS.4440 | -
2 amino 4 hydroxy 6 hydroxymethyl 7 8 dihydropteridine diphosphate 4 aminobenzoate 2 amino 4 hydroxydihydropteridine 6 methenyltransferase | 4-Aminobenzoate + 6-hydroxymethyl-dihydropterin pyrophosphate => H+ + Diphosphate + Dihydropteroate | cytosol | 2.5.1.15 | Aeromonas_bestiarum_S9_bc9__testmultiplegenomes.RAST.CDS.179 or (Aeromonas_bestiarum_S9_bc9__testmultiplegenomes.RAST.CDS.4440 or Aeromonas_bestiarum_S9_bc9__testmultiplegenomes.RAST.CDS.4147 or Aeromonas_bestiarum_S9_bc9__testmultiplegenomes.RAST.CDS.3894) | -
chorismate L glutamine aminotransferase | L-Glutamine + Chorismate <=> L-Glutamate + 4-amino-4-deoxychorismate | cytosol | 2.6.1.85 | Aeromonas_bestiarum_S9_bc9__testmultiplegenomes.RAST.CDS.299 or Aeromonas_bestiarum_S9_bc9__testmultiplegenomes.RAST.CDS.1186 | -
4 amino 4 deoxychorismate pyruvate lyase | 4-amino-4-deoxychorismate => H+ + Pyruvate + 4-Aminobenzoate | cytosol | 4.1.3.38 | Aeromonas_bestiarum_S9_bc9__testmultiplegenomes.RAST.CDS.1365 | -

Subsystem: Folate biosynthesis